Carbohydrate-active enzymes of one genome, by CAZy family (locus or protein name [GenBank protein]).
Glycoside Hydrolases (GH) in 26 proteins; GlycosylTransferases (GT) in 44 proteins; Carbohydrate Esterases (CE) in 2 proteins; Carbohydrate-Binding Modules (CBM) in 2 proteins

GH1
  M164_2345 [ACR42944.1]
GH2
  M164_2321 [ACR42920.1]
GH3
  M164_2324 [ACR42924.1]
GH5
  M164_2357 [ACR42955.1]
GH12
  M164_0932 [ACR41545.1]
  M164_0358 [ACR40988.1]
GH13
  M164_0514 [ACR41145.1]
GH15
  M164_2555 [ACR43147.1]
  M164_1213 [ACR41819.1]
  M164_0279 [ACR40913.1]
  M164_2566 [ACR43158.1]
  M164_1057 [ACR41661.1]
GH29
  M164_2302 [ACR42901.1]
GH31
  M164_2309 [ACR42908.1]
  M164_2342 [ACR42941.1]
GH36
  M164_2240 [ACR42842.1]
GH57
  M164_1215 [ACR41821.1]
  M164_1052 [ACR41656.1]
GH78
  M164_2337 [ACR42936.1]
GH116
  M164_0933 [ACR41546.1]
  M164_2319 [ACR42918.1]
  M164_2625 [ACR43217.1]
GH122
  M164_2320 [ACR42919.1]
GH170
  M164_0461 [ACR41091.1]
GT2
  M164_0661 [ACR41279.1]
  M164_2019 [ACR42622.1]
  M164_0672 [ACR41290.1]
  M164_0643 [ACR41262.1]
  M164_0201 [ACR40835.1]
  M164_0649 [ACR41268.1]
  M164_2130 [ACR42733.1]
  M164_0655 [ACR41273.1]
  M164_0645 [ACR41264.1]
  M164_0929 [ACR41541.1]
  M164_2361 [ACR42959.1]
  M164_2120 [ACR42723.1]
  M164_0648 [ACR41267.1]
  M164_0666 [ACR41284.1]
  M164_0985 [ACR41592.1]
  M164_0983 [ACR41590.1]
GT4
  M164_0642 [ACR41261.1]
  M164_0653 [ACR41272.1]
  M164_2534 [ACR43126.1]
  M164_2688 [ACR43280.1]
  M164_0644 [ACR41263.1]
  M164_0660 [ACR41278.1]
  M164_0650 [ACR41269.1]
  M164_1016 [ACR41623.1]
  M164_1454 [ACR42056.1]
  M164_1764 [ACR42367.1]
  M164_0646 [ACR41265.1]
  M164_0662 [ACR41280.1]
  M164_0994 [ACR41601.1]
  M164_0997 [ACR41604.1]
  M164_0441 [ACR41071.1]
  M164_0651 [ACR41270.1]
  M164_0671 (fragment) [ACR41289.1]
  M164_0991 (possible fragment) [ACR41598.1]
  M164_0993 [ACR41600.1]
  M164_0995 [ACR41602.1]
  M164_1008 [ACR41615.1]
  M164_2374 [ACR42972.1]
  M164_2554 [ACR43146.1]
GT5
  M164_1216 [ACR41822.1]
GT21
  M164_0026 [ACR40662.1]
GT35
  M164_0434 (fragment) [ACR41064.1]
GT66
  M164_1156 [ACR41760.1]
GT115
  M164_0291 [ACR40925.1]
CE9
  M164_2626 [ACR43218.1]
CE14
  M164_0442 [ACR41072.1]
CBM48+GH13
  M164_0513 [ACR41144.1]
  M164_0512 [ACR41143.1]

This is Sulfolobus islandicus M.16.4.